KBase model GCF_001420995.1: Peptidoglycan biosynthesis
Organism: Pseudonocardia sp. EC080619-01
7 reactions and 5 genes.
The model file names no subsystems; reactions are grouped by the subsystem or pathway that their identifiers have in BiGG, VMH, KEGG or MetaCyc, so a group may be only a fragment of its pathway.

1. Undecaprenyl-diphosphate phosphohydrolase (rxn03901_c0), EC 3.6.1.27
   H2O + Bactoprenyl diphosphate → Phosphate + 2 H+ + Undecaprenylphosphate  (cytosol)
   Genes: AD017_RS06700

2. UDPMurAc(oyl-L-Ala-D-gamma-Glu-L-Lys-D-Ala-D-Ala):undecaprenyl-phosphate phospho-N-acetylmuramoyl-pentapeptide-transferase (rxn03903_c0), EC 2.7.8.13
   Undecaprenylphosphate + UDPMurAc(oyl-L-Ala-D-gamma-Glu-L-Lys-D-Ala-D-Ala) ⇌ UMP + MurAc(oyl-L-Ala-D-gamma-Glu-L-Lys-D-Ala-D-Ala)-diphospho- undecaprenol  (cytosol)
   Genes: AD017_RS02815

3. UDP-N-acetylmuramoyl-L-alanyl-gamma-D-glutamyl-meso-2,6-diaminopimeloyl-D-alanyl-D-alanine:undecaprenyl-phosphate phospho-N-acetylmuramoyl-pentapeptide-transferase (rxn03904_c0), EC 2.7.8.13
   Undecaprenylphosphate + UDP-N-acetylmuramoyl-L-alanyl-D-glutamyl-6-carboxy-L-lysyl-D-alanyl- D-alanine ⇌ UMP + Undecaprenyl-diphospho-N-acetylmuramoyl-L-alanyl-D-glutamyl-meso-2-6-diaminopimeloyl-D-alanyl-D-alanine  (cytosol)
   Genes: AD017_RS02815

4. UDP-N-acetyl-D-glucosamine:undecaprenyl-diphospho-N-acetylmuramoyl-L-alanyl-gamma-D-glutamyl-meso-2,6-diaminopimeloyl-D-alanyl-D-alanine 4-beta-N-acetylglucosaminlytransferase (rxn03408_c0), EC 2.4.1.227
   UDP-N-acetylglucosamine + Undecaprenyl-diphospho-N-acetylmuramoyl-L-alanyl-D-glutamyl-meso-2-6-diaminopimeloyl-D-alanyl-D-alanine ⇌ UDP + Undecaprenyl-diphospho-N-acetylmuramoyl--N-acetylglucosamine-L-ala-D-glu-meso-2-6-diaminopimeloyl-D-ala-D-ala  (cytosol)
   Genes: AD017_RS02800

5. Undecaprenyl-diphospho-N-acetylmuramoyl-(N-acetylglucosamine)- (rxn03409_c0), EC 6.3.1.2
   ATP + NH3 + Undecaprenyl-diphospho-N-acetylmuramoyl--N-acetylglucosamine-L-ala-D-glu-meso-2-6-diaminopimeloyl-D-ala-D-ala → ADP + Phosphate + H+ + Undecaprenyl-diphospho-N-acetylmuramoyl-(N-acetylglucosamine)-L-alanyl-D-glutaminyl-meso-2,6-diaminopimeloyl-D-alanyl-D-alanine  (cytosol)
   Genes: AD017_RS03065 and AD017_RS03015

6. UDP-N-acetyl-D-glucosamine:N-acetyl-alpha-D-muramyl(oyl-L-Ala-gamma-D-Glu-L-Lys-D-Ala-D-Ala)-diphosphoundecaprenol 4-beta-N-acetylglucosaminlytransferase (rxn03933_c0), EC 2.4.1.227
   UDP-N-acetylglucosamine + MurAc(oyl-L-Ala-D-gamma-Glu-L-Lys-D-Ala-D-Ala)-diphospho- undecaprenol ⇌ UDP + Undecaprenyl-diphospho-N-acetylmuramoyl-(N-acetylglucosamine)-L-alanyl-gamma-D-glutamyl-L-lysyl-D-alanyl-D-alanine  (cytosol)
   Genes: AD017_RS02800

7. Undecaprenyl-diphospho-N-acetylmuramoyl-(N-acetylglucosamine)-L-alanyl-gamma-D-glutamyl-L-lysyl-D-alanyl-D-alanine:ammonia ligase (ADP-forming) (rxn03407_c0), EC 6.3.5.-
   ATP + NH3 + Undecaprenyl-diphospho-N-acetylmuramoyl-(N-acetylglucosamine)-L-alanyl-gamma-D-glutamyl-L-lysyl-D-alanyl-D-alanine → ADP + Phosphate + H+ + Undecaprenyl-diphospho-N-acetylmuramoyl-(N-acetylglucosamine)-L-alanyl-D-isoglutaminyl-L-lysyl-D-alanyl-D-alanine  (cytosol)
   Genes: AD017_RS03065 and AD017_RS03015

Genes: AD017_RS02800, AD017_RS02815, AD017_RS03065, AD017_RS03015, AD017_RS06700